Methylamine degradation in Zhihengliuella halotolerans

Class: One-carbon metabolism. Proteins placed by automatic annotation (unreviewed entries).

Other members. Genes: EV380_1662 (A0A4Q8AD78)
